Gut microbiome atlas model msp_1387: Arginine and proline metabolism
Organism: unclassified Desulfovibrio (metagenomic species pangenome msp_1387)
18 reactions.
The model file names no subsystems; reactions are grouped by the subsystem or pathway that their identifiers have in BiGG, VMH, KEGG or MetaCyc, so a group may be only a fragment of its pathway.

- H2O + 3 H+ + Allophanate => 2 CO2 + 2 NH3 in the cytosol. Urea-1-carboxylate amidohydrolase (EC 3.5.1.54), no gene assigned.
- L-Arginine + H+ => CO2 + Agmatine in the cytosol. L-Arginine carboxy-lyase (EC 4.1.1.19), no gene assigned.
- H2O + Agmatine => Urea + Putrescine in the cytosol. Agmatine amidinohydrolase (EC 3.5.3.11), no gene assigned.
- NAD + L-Proline <=> NADH + H+ + 1-Pyrroline-5-carboxylate in the cytosol. L-Proline:NAD+ 5-oxidoreductase (EC 1.5.1.2), no gene assigned.
- NADP + L-Proline <=> NADPH + H+ + 1-Pyrroline-5-carboxylate in the cytosol. L-Proline:NADP+ 5-oxidoreductase (EC 1.5.1.2), no gene assigned.
- H2O + NADP + 4-Aminobutanal => NADPH + 2 H+ + GABA in the cytosol. 4-Aminobutyraldehyde:NAD+ oxidoreductase (EC 1.2.1.3), no gene assigned.
- 2-Oxoglutarate + N-Acetylornithine <=> L-Glutamate + 2-Acetamido-5-oxopentanoate in the cytosol. N2-Acetyl-L-ornithine:2-oxoglutarate aminotransferase (EC 2.6.1.11), no gene assigned.
- Acetyl-CoA + L-Glutamate => CoA + H+ + N-Acetyl-L-glutamate in the cytosol. Acetyl-CoA:L-glutamate N-acetyltransferase (EC 2.3.1.1), no gene assigned.
- L-Glutamate + N-Acetylornithine <=> Ornithine + N-Acetyl-L-glutamate in the cytosol. N2-Acetyl-L-ornithine:L-glutamate N-acetyltransferase (EC 2.3.1.35), no gene assigned.
- Ornithine + Carbamoylphosphate => Phosphate + 2 H+ + Citrulline in the cytosol. Carbamoyl-phosphate:L-ornithine carbamoyltransferase (EC 2.1.3.3), no gene assigned.
- ATP + H+ + N-Acetyl-L-glutamate <=> ADP + n-acetylglutamyl-phosphate in the cytosol. ATP:N-acetyl-L-glutamate 5-phosphotransferase (EC 2.7.2.8), no gene assigned.
- NADP + Phosphate + 2-Acetamido-5-oxopentanoate <=> NADPH + n-acetylglutamyl-phosphate in the cytosol. N-Acetyl-L-glutamate-5-semialdehyde:NADP+ 5-oxidoreductase (EC 1.2.1.38), no gene assigned.
- H2O + NAD + 4-Aminobutanal => NADH + 2 H+ + GABA in the cytosol. 4-aminobutanal:NAD+ 1-oxidoreductase (EC 1.2.1.19, 1.2.1.3), no gene assigned.
- 2 H2O + ATP + N-Methylhydantoin => ADP + Phosphate + 2 H+ + N-Carbamoylsarcosine in the cytosol. N-Methylimidazolidine-2,4-dione amidohydrolase (ATP-hydrolysing) (EC 3.5.2.14), no gene assigned.
- NAD + trans-4-Hydroxy-L-proline <=> NADH + H+ + 3-Hydroxy-L-1-pyrroline-5-carboxylate in the cytosol. trans-4-Hydroxy-L-proline:NAD+ 5-oxidoreductase (EC 1.5.1.2, 1.5.1.12), no gene assigned.
- NADP + trans-4-Hydroxy-L-proline <=> NADPH + H+ + 3-Hydroxy-L-1-pyrroline-5-carboxylate in the cytosol. trans-4-Hydroxy-L-proline:NADP+ 5-oxidoreductase (EC 1.5.1.2, 1.5.1.12), no gene assigned.
- H2O + NAD + N4-Acetylaminobutanal => NADH + 2 H+ + 4-Acetamidobutanoate in the cytosol. N4-Acetylaminobutanal:NAD+ oxidoreductase (EC 1.2.1.3), no gene assigned.
- H2O + O2 + gamma-L-Glutamylputrescine => NH3 + H2O2 + gamma-glutamyl-gamma-butyraldehyde in the cytosol. rxn05124 (EC 1.4.3.-), no gene assigned.